A KEGG organism pathway
Organism: Geospiza fortis (medium ground-finch) (Eukaryotes > Animals > Birds > Passeriformes)
Derived from the reference map by orthology, which does not show that the pathway is active here.

Genes
DYNC1H1 (102036407): dynein cytoplasmic 1 heavy chain 1 [K10413]
DYNC2H1 (102045051): dynein cytoplasmic 2 heavy chain 1 [K10414]
DYNC1I2 (102031866): dynein cytoplasmic 1 intermediate chain 2 [K10415]
DYNC1I1 (102042948): dynein cytoplasmic 1 intermediate chain 1 [K10415]
DYNC1LI1 (102041057): dynein cytoplasmic 1 light intermediate chain 1 [K10416]
DYNC1LI2 (102043491): dynein cytoplasmic 1 light intermediate chain 2 [K10416]
DYNC2LI1 (102044719): dynein cytoplasmic 2 light intermediate chain 1 [K10417]
102032501: dynein light chain 1, cytoplasmic [K10418]
102032666: dynein light chain 1, cytoplasmic-like [K10418]
DYNLL2 (102034740): dynein light chain LC8-type 2 [K10418]
DYNLRB1 (102044876): dynein light chain roadblock-type 1 [K10419]
DYNLT1 (102036866): dynein light chain Tctex-type 1 [K10420]
DYNLT3 (102044076): dynein light chain Tctex-type 3 [K10420]
TCTE3 (102045188): t-complex-associated-testis-expressed 3 [K25419]
DYNLT4 (102037270): Tctex1 domain containing 4 [K25420]
DYNLT5 (102042096): Tctex1 domain containing 1 [K25421]
DNAH1 (102033378): dynein axonemal heavy chain 1 [K10408]
DNAH17 (102034812): dynein axonemal heavy chain 17 [K10408]
DNAH3 (102035172): dynein axonemal heavy chain 3 [K10408]
DNAH10 (102036994): dynein axonemal heavy chain 10 [K10408]
DNAH8 (102037808): dynein axonemal heavy chain 8 [K10408]
DNAH12 (102037944): dynein axonemal heavy chain 12 [K10408]
DNAH9 (102041309): dynein axonemal heavy chain 9 [K10408]
DNAH5 (102041567): dynein axonemal heavy chain 5 [K10408]
102044953: dynein heavy chain 5, axonemal-like [K10408]
DNAI1 (102037629): dynein axonemal intermediate chain 1 [K10409]
DNAI2 (102041325): dynein axonemal intermediate chain 2 [K11143]
DNAI3 (102037885): WD repeat domain 63 [K24722]
DNAI4 (102043921): WD repeat domain 78 [K24723]
DNALI1 (102034976): dynein axonemal light intermediate chain 1 [K10410]
DNAL1 (102036456): dynein axonemal light chain 1 [K10411]
DNAL4 (102036028): dynein axonemal light chain 4 [K10412]
DCTN1 (102036679): dynactin subunit 1 [K04648]
DCTN3 (102037457): dynactin subunit 3 [K10425]
DCTN4 (102032425): dynactin subunit 4 [K10426]
DCTN5 (102042577): dynactin subunit 5 [K10427]
DCTN6 (102042038): dynactin subunit 6 [K10428]
ACTR1A (102039221): ARP1 actin-related protein 1 homolog A, centractin alpha [K16575]
ACTR10 (102043172): actin-related protein 10 homolog [K16576]
CAPZA2 (102035449): capping actin protein of muscle Z-line alpha subunit 2 [K10364]
CAPZA1 (102039960): capping actin protein of muscle Z-line alpha subunit 1 [K10364]
CAPZB (102037504): capping actin protein of muscle Z-line beta subunit [K10365]
BICDL1 (102044291): BICD family like cargo adaptor 1 [K16756]
HOOK3 (102042518): hook microtubule tethering protein 3 [K16536]
102034544: tubulin alpha-8 chain-like [K07374]
TUBA8 (102036763): tubulin alpha 8 [K07374]
102037468: tubulin alpha-5 chain-like [K07374]
102037641: tubulin alpha-4A chain [K07374]
TUBAL3 (102043592): tubulin alpha like 3 [K07374]
TUBA1C (102044587): tubulin alpha-8 chain [K07374]
102045328: tubulin alpha-1A chain [K07374]
102045507: tubulin alpha-3 chain [K07374]
TUBB1 (102034895): tubulin beta 1 class VI [K07375]
102035093: tubulin beta-7 chain-like [K07375]
TUBB4B (102035690): tubulin beta 4B class IVb [K07375]
TUBB6 (102044972): tubulin beta 6 class V [K07375]
TUBG1 (102042494): tubulin gamma 1 [K10389]
TUBD1 (102037109): tubulin delta 1 [K10390]
TUBE1 (102038150): tubulin epsilon 1 [K10391]
KIF5B (102039821): kinesin family member 5B [K10396; EC 5.6.1.3]
KIF5C (102039909): kinesin family member 5C [K10396; EC 5.6.1.3]
KLC1 (102034554): kinesin light chain 1 [K10407]
KLC4 (102039279): kinesin light chain 4 [K10407]
KIF3A (102035559): kinesin family member 3A [K10394]
KIF3B (102037212): kinesin family member 3B [K20196]
KIFAP3 (102032900): kinesin associated protein 3 [K25388]
KIF3C (102032247): kinesin family member 3C [K20197]
KIF17 (102034807): kinesin family member 17 [K20198]
KIF1A (102037897): kinesin family member 1A [K10392]
KIF1B (102041649): kinesin family member 1B [K10392]
102036145: kinesin-like protein KIF13B [K17914]
KIF13A (102040094): kinesin family member 13A [K17914]
KIF13B (102041706): kinesin family member 13B [K17914]
KIF14 (102034736): kinesin family member 14 [K17915]
KIF16B (102045197): kinesin family member 16B [K17916]
STARD9 (102034273): StAR related lipid transfer domain containing 9 [K16491]
KIF4A (102042137): kinesin family member 4A [K10395]
KIF7 (102036975): kinesin family member 7 [K18806]
KIF21B (102037790): kinesin family member 21B [K24185]
KIF21A (102043474): kinesin family member 21A [K24185]
KIF27 (102040770): kinesin family member 27 [K24186]
KIF11 (102044884): kinesin family member 11 [K10398]
102032488: kinesin-like protein KIF20A [K10402]
KIF20B (102032699): kinesin family member 20B [K10402]
KIF20A (102042116): kinesin family member 20A [K10402]
KIF23 (102034408): kinesin family member 23 [K17387]
CENPE (102036288): centromere protein E [K11498]
KIF18A (102041524): kinesin family member 18A [K10401]
KIF6 (102037135): kinesin family member 6 [K10397]
KIF9 (102039497): kinesin family member 9 [K10397]
KIF26A (102038273): kinesin family member 26A [K10404]
KIF26B (102040020): kinesin family member 26B [K10404]
KIF12 (102036825): kinesin family member 12 [K10399]
KIF15 (102043019): kinesin family member 15 [K10400]
KIF2A (102034889): kinesin family member 2A [K10393]
KIF2C (102036814): kinesin family member 2C [K10393]
KIF24 (102037220): kinesin family member 24 [K10393]
102042834: kinesin-like protein KIF2A [K10393]
KIFC3 (102034060): kinesin family member C3 [K10406]
KIF25 (102044720): kinesin family member 25 [K18627]
MYO1B (102035551): myosin IB [K10356]
MYO1A (102036166): myosin IA [K10356]
MYO1F (102036561): myosin IF [K10356]
MYO1C (102040672): myosin IC [K10356]
MYO1D (102042656): myosin ID [K10356]
MYO1E (102043567): myosin IE [K10356]
MYO1H (102045413): myosin IH [K10356]
MYO3A (102037611): myosin IIIA [K08834; EC 2.7.11.1]
MYO3B (102042384): myosin IIIB [K08834; EC 2.7.11.1]
MYO5B (102034681): myosin VB [K10357]
MYO5C (102040656): myosin VC [K10357]
MYO5A (102041729): myosin VA [K10357]
MYO6 (102042791): myosin VI [K10358]
MYO7A (102033963): myosin VIIA [K10359]
MYO7B (102041536): myosin VIIB [K21868]
MYO9A (102033679): myosin IXA [K10360]
MYO9B (102036391): myosin IXB [K10360]
102039514: unconventional myosin-X-like [K12559]
MYO10 (102044634): myosin X [K12559]
102032175: unconventional myosin-XV-like [K10361]
MYO16 (102034391): myosin XVI [K17481]
MYO18B (102036530): unconventional myosin-XVIIIb [K10362]
MYO18A (102039882): myosin XVIIIA [K10362]
MYO19 (102032279): myosin XIX [K25838]
102037017: myosin heavy chain, skeletal muscle, adult-like [K24220]
MYH3 (102037859): myosin-3 [K24220]
102038030: myosin heavy chain, skeletal muscle, adult-like [K24220]
MYH7B (102038190): myosin heavy chain 7B [K24220]
102038367: myosin-3-like [K24220]
MYH13 (102039383): myosin-13 [K24220]
MYH15 (102045082): myosin heavy chain 15 [K24220]
102040228: myosin-7 [K17751]
102041027: myosin-6-like [K17751]
MYH11 (102037536): myosin heavy chain 11 [K10352]
MYH10 (102040737): myosin heavy chain 10 [K10352]
MYH9 (102044062): myosin heavy chain 9 [K10352]
MYL1 (102043983): myosin light chain 1 [K05738]
MYL3 (102037456): myosin light chain 3 [K12749]
MYL4 (102031521): myosin light chain 4 [K12750]
MYL2 (102032391): myosin light chain 2 [K10351]
MYL9 (102045323): myosin light chain 9 [K12755]
MYL10 (102034903): myosin light chain 10 [K12756]
MYL12B (102038378): myosin regulatory light chain 2, smooth muscle minor isoform [K12757]
ACTA1 (102037155): actin, alpha 1, skeletal muscle [K10354]
ACTA2 (102033705): actin, alpha 2, smooth muscle, aorta [K12313]
ACTC1 (102038037): actin, alpha, cardiac muscle 1 [K12314]
ACTB (102041442): actin beta [K05692]
102043209: actin, cytoplasmic type 5 [K05692]
TNNC1 (102032946): troponin C1, slow skeletal and cardiac type [K05865]
TNNI1 (102044083): troponin I1, slow skeletal type [K10371]
TNNC2 (102041565): troponin C2, fast skeletal type [K12042]
TNNI2 (102033259): troponin I2, fast skeletal type [K12043]
TNNT3 (102044757): troponin T3, fast skeletal type [K12046]
TNNT2 (102043814): troponin T2, cardiac type [K12045]
TPM1 (102043859): tropomyosin 1 (alpha) [K10373]
TPM2 (102044317): tropomyosin 2 (beta) [K10374]
TPM3 (102032139): tropomyosin 3 [K09290]
TPM4 (102043502): tropomyosin 4 [K10375]

The pathway described above: Motor proteins - Geospiza fortis (medium ground-finch)
KEGG pathway gfr04814
Class: Cellular Processes > Cell motility
